Protoheme biosynthesis in Chryseobacterium geocarposphaerae

Class: Porphyrin-containing compound metabolism. Proteins placed by automatic annotation (unreviewed entries).

Sub-pathway: protoheme from protoporphyrin-IX
Step 1 of 1: protoporphyrin ferrochelatase (EC 4.98.1.1); coproporphyrin ferrochelatase (EC 4.99.1.9). Genes: hemH (CLV73_2002, A0A2M9CAY8)
  heme b + 2 H(+) = protoporphyrin IX + Fe(2+) [RHEA:22584]
  Fe-coproporphyrin III + 2 H(+) = coproporphyrin III + Fe(2+) [RHEA:49572]
